Organism: Carpinus fangiana
Source: MapMan bin assignment (PLAZA 5.0)

Genes assigned to this bin (1):
- Cfa008016

MapMan bin: DNA damage response > homologous recombination repair (HR) > DNA resection MRE11-RAD50-NBS1 (MRN) complex > component NBS1
Identifier: 14.3.3.3
Parent bin: DNA damage response > homologous recombination repair (HR) > DNA resection MRE11-RAD50-NBS1 (MRN) complex
